Organism: Neptunomonas japonica JAMM 1380. Proteins placed by automatic annotation (unreviewed entries).

Sub-pathway: L-cysteine from L-serine
Step 1 of 2: serine O-acetyltransferase (EC 2.3.1.30). Genes: cysE (NEJAP_0458, A0A7R6PQ86)
  L-serine + acetyl-CoA = O-acetyl-L-serine + CoA [RHEA:24560]
Step 2 of 2: cysteine synthase (EC 2.5.1.47). Genes: NEJAP_1002 (A0A7R6PAL4), cysM (NEJAP_3006, A0A7R6SXL6)
  O-acetyl-L-serine + hydrogen sulfide = L-cysteine + acetate [RHEA:14829]

Pathway: L-cysteine biosynthesis (amino-acid biosynthesis) in Neptunomonas japonica JAMM 1380.
